Coenzyme F0 biosynthesis in Peribacillus glennii

Class: Cofactor biosynthesis. Proteins placed by automatic annotation (unreviewed entries).

Member: 7,8-didemethyl-8-hydroxy-5-deazariboflavin synthase (EC 4.3.1.32). Genes: cofG (D0466_02810, A0A372LFL9)
  5-amino-5-(4-hydroxybenzyl)-6-(D-ribitylimino)-5,6-dihydrouracil + S-adenosyl-L-methionine = 7,8-didemethyl-8-hydroxy-5-deazariboflavin + 5'-deoxyadenosine + L-methionine + NH4(+) + H(+) [RHEA:55204]
